One subsystem of Sporosarcina_sp__MAG_01__testmultiplegenomes_RAST_fbamodel_SEED_model (TheMEMOLab/SalmonMicrobialGenomeAtlas_SMGA), a genome-scale metabolic model of Sporosarcina sp.: 18 reactions and 20 genes.
The model file names no subsystems; reactions are grouped by the subsystem or pathway that their identifiers have in BiGG, VMH, KEGG or MetaCyc, so a group may be only a fragment of its pathway.

reaction | equation | compartment | EC | gene rule | PMID
Methylmalonyl CoA CoA carbonylmutase | Succinyl-CoA -> L-methylmalonyl-CoA | cytosol_0 | 5.4.99.2 | (Sporosarcina_sp._MAG_01__testmultiplegenomes.RAST.CDS.1113 or Sporosarcina_sp._MAG_01__testmultiplegenomes.RAST.CDS.2713) or Sporosarcina_sp._MAG_01__testmultiplegenomes.RAST.CDS.1112 | -
Methylmalonyl CoA epimerase | L-methylmalonyl-CoA <-> D-methylmalonyl-CoA | cytosol_0 | 5.1.99.1 | Sporosarcina_sp._MAG_01__testmultiplegenomes.RAST.CDS.1108 | -
Propanoyl-CoA:carbon-dioxide ligase (ADP-forming) | ATP + Propionyl-CoA + H2CO3 -> ADP + Phosphate + H+ + D-methylmalonyl-CoA | cytosol_0 | 6.4.1.3 | Sporosarcina_sp._MAG_01__testmultiplegenomes.RAST.CDS.1107 | -
(2S,3S)-3-hydroxy-2-methylbutanoyl-CoA:NAD+ oxidoreductase | NAD + 2-methyl-3-hydroxy-butyryl-CoA <-> NADH + H+ + 2-Methylacetoacetyl-CoA | cytosol_0 | 1.1.1.178, 1.1.1.35 | Sporosarcina_sp._MAG_01__testmultiplegenomes.RAST.CDS.703 | -
acetyl CoA propanoyl CoA 2 C acetyltransferase | Acetyl-CoA + Propionyl-CoA <-> CoA + 2-Methylacetoacetyl-CoA | cytosol_0 | 2.3.1.16, 2.3.1.9 | (Sporosarcina_sp._MAG_01__testmultiplegenomes.RAST.CDS.2770 or Sporosarcina_sp._MAG_01__testmultiplegenomes.RAST.CDS.878) or (Sporosarcina_sp._MAG_01__testmultiplegenomes.RAST.CDS.1856 or Sporosarcina_sp._MAG_01__testmultiplegenomes.RAST.CDS.416) | -
2 methylpropanoyl CoA enzyme N6 dihydrolipoyllysine S 2 methylpropanoyltransferase | Dihydrolipoamide + Isobutyryl-CoA <-> CoA + S-(2-Methylpropionyl)-dihydrolipoamide | cytosol_0 | 2.3.1.168 | Sporosarcina_sp._MAG_01__testmultiplegenomes.RAST.CDS.1114 | -
rxn07431 | Lipoamide + 2-Methyl-1-hydroxypropyl-TPP <-> TPP + S-(2-Methylpropionyl)-dihydrolipoamide | cytosol_0 | 1.2.4.4 | Sporosarcina_sp._MAG_01__testmultiplegenomes.RAST.CDS.1116 and Sporosarcina_sp._MAG_01__testmultiplegenomes.RAST.CDS.1115 | -
rxn07434 | TPP + H+ + 3MOP -> CO2 + 2-Methyl-1-hydroxybutyl-TPP | cytosol_0 | 1.2.4.4 | Sporosarcina_sp._MAG_01__testmultiplegenomes.RAST.CDS.1115 and Sporosarcina_sp._MAG_01__testmultiplegenomes.RAST.CDS.1116 | -
rxn07430 | TPP + H+ + 3-Methyl-2-oxobutanoate -> CO2 + 2-Methyl-1-hydroxypropyl-TPP | cytosol_0 | 1.2.4.4 | Sporosarcina_sp._MAG_01__testmultiplegenomes.RAST.CDS.1116 and Sporosarcina_sp._MAG_01__testmultiplegenomes.RAST.CDS.1115 | -
rxn07432 | TPP + H+ + 4MOP -> CO2 + 3-Methyl-1-hydroxybutyl-TPP | cytosol_0 | 1.2.4.4 | Sporosarcina_sp._MAG_01__testmultiplegenomes.RAST.CDS.1116 and Sporosarcina_sp._MAG_01__testmultiplegenomes.RAST.CDS.1115 | -
L-Isoleucine:2-oxoglutarate aminotransferase | 2-Oxoglutarate + L-Isoleucine <-> L-Glutamate + 3MOP | cytosol_0 | 2.6.1.42 | Sporosarcina_sp._MAG_01__testmultiplegenomes.RAST.CDS.1993 | -
L-Valine:2-oxoglutarate aminotransferase | 2-Oxoglutarate + L-Valine <-> L-Glutamate + 3-Methyl-2-oxobutanoate | cytosol_0 | 2.6.1.42, 2.6.1.6 | Sporosarcina_sp._MAG_01__testmultiplegenomes.RAST.CDS.1993 | -
L-Leucine:2-oxoglutarate aminotransferase | 2-Oxoglutarate + L-Leucine <-> L-Glutamate + 4MOP | cytosol_0 | 2.6.1.42, 2.6.1.6, 2.6.1.67 | Sporosarcina_sp._MAG_01__testmultiplegenomes.RAST.CDS.1993 | -
L-leucine:NAD+ oxidoreductase(deaminating) | H2O + NAD + L-Leucine <-> NADH + NH3 + H+ + 4MOP | cytosol_0 | 1.4.1.9 | Sporosarcina_sp._MAG_01__testmultiplegenomes.RAST.CDS.1118 | -
L-Valine:NAD+ oxidoreductase(deaminating) | H2O + NAD + L-Valine <-> NADH + NH3 + H+ + 3-Methyl-2-oxobutanoate | cytosol_0 | 1.4.1.-, 1.4.1.23, 1.4.1.9 | Sporosarcina_sp._MAG_01__testmultiplegenomes.RAST.CDS.1118 | -
(S)-3-Hydroxyisobutyryl-CoA hydro-lyase | H2O + Methacrylyl-CoA <-> (S)-3-Hydroxyisobutyryl-CoA | cytosol_0 | 4.2.1.17 | Sporosarcina_sp._MAG_01__testmultiplegenomes.RAST.CDS.497 or Sporosarcina_sp._MAG_01__testmultiplegenomes.RAST.CDS.1437 or Sporosarcina_sp._MAG_01__testmultiplegenomes.RAST.CDS.2003 or Sporosarcina_sp._MAG_01__testmultiplegenomes.RAST.CDS.2550 | -
(2S,3S)-3-Hydroxy-2-methylbutanoyl-CoA hydro-liase | 2-methyl-3-hydroxy-butyryl-CoA <-> H2O + Tiglyl-CoA | cytosol_0 | 4.2.1.17 | Sporosarcina_sp._MAG_01__testmultiplegenomes.RAST.CDS.2003 or Sporosarcina_sp._MAG_01__testmultiplegenomes.RAST.CDS.2550 or Sporosarcina_sp._MAG_01__testmultiplegenomes.RAST.CDS.1437 or Sporosarcina_sp._MAG_01__testmultiplegenomes.RAST.CDS.497 | -
3-Methylcrotonoyl-CoA:carbon-dioxide ligase (ADP-forming) | ATP + H2CO3 + Dimethylacryloyl-CoA -> ADP + Phosphate + H+ + 3-Methylglutaconyl-CoA | cytosol_0 | 6.4.1.4 | Sporosarcina_sp._MAG_01__testmultiplegenomes.RAST.CDS.1439 | -

Subsystem: Valine, leucine and isoleucine degradation